7,8-dihydroneopterin triphosphate biosynthesis in Algimonas arctica

Class: Cofactor biosynthesis. Proteins placed by automatic annotation (unreviewed entries).

Sub-pathway: 7,8-dihydroneopterin triphosphate from GTP
Step 1 of 1: GTP cyclohydrolase I (EC 3.5.4.16). Genes: folE (GCM10009069_22300, A0A8J3CTD9), folE (GCM10009069_23630, A0A8J3G302)
  GTP + H2O = 7,8-dihydroneopterin 3'-triphosphate + formate + H(+) [RHEA:17473]
